# RNA biosynthesis > transcriptional regulation > transcription factor (HRT)

Organism: Aegilops tauschii
Source: MapMan bin assignment (PLAZA 5.0)

Genes assigned to this bin (1):
- AET2Gv20389900

Identifier: 15.5.40
Parent bin: RNA biosynthesis > transcriptional regulation
